Organism: Lupinus albus
Source: MapMan bin assignment (PLAZA 5.0)

Genes assigned to this bin (1):
- Lalb_Chr12g0199061

MapMan bin: Protein modification > lipidation > glycophosphatidylinositol (GPI) anchor addition > GPI pre-assembly > mannosyltransferase-III (PIG-B)
Identifier: 18.3.4.1.5
Parent bin: Protein modification > lipidation > glycophosphatidylinositol (GPI) anchor addition > GPI pre-assembly
